# Eya1
Organism: Mus musculus (translated from human by orthology)
Modification: phosphorylation
Protein name: Protein phosphatase EYA1

Substrates and sites (the sources may list a subunit or partner of the modifying enzyme):
- H2ax: Tyr143 [Reactome, SIGNOR, Sparser; PMID 20965415, 30013081]